Organism: Callithrix jacchus

Receptors in cell-cell communication lists:
1. CD36: listed by ConnectomeDB2025; inferred from the human pair; PMID 20075072
2. FPR2: listed by ConnectomeDB2025; inferred from the human pair; PMID 9892621
3. SCARB1: listed by ConnectomeDB2025; inferred from the human pair; PMID 15561721
4. TLR2: listed by ConnectomeDB2025; inferred from the human pair; PMID 18566366
5. TLR4: listed by ConnectomeDB2025; inferred from the human pair; PMID 35247611

Ligand: SAA1